Vesicle trafficking > post-Golgi trafficking > vesicle tethering > TRAPP-II complex-specific components > component TRS130/CLUB
Acer truncatum, MapMan bin assignment (PLAZA 5.0)

Identifier: 22.3.4.6.2
Parent bin: Vesicle trafficking > post-Golgi trafficking > vesicle tethering > TRAPP-II complex-specific components

Genes assigned to this bin (2):
- Atru.chr2.2808
- Atru.chr2.2811
